Transport, Outer Membrane in Psychrobacter urativorans R10 10B
Subsystem of EMBL GEMs Psychrobacter urativorans R10 10B, a genome-scale metabolic model of Psychrobacter urativorans R10 10B. It holds 12 reactions and 2 genes.
The model file names no subsystems; reactions are grouped by the subsystem or pathway that their identifiers have in BiGG, VMH, KEGG or MetaCyc, so a group may be only a fragment of its pathway.

reaction | equation | compartment | EC | gene rule | PMID
3OXOADPt_ex: 3OXOADPt LPAREN ex RPAREN | 3-Oxoadipate [extracellular space] <-> 3-Oxoadipate [periplasm] | several | - | - | -
4HBZtex: 4-Hydroxybenzoate transport (extracellular) | 4-Hydroxybenzoate [extracellular space] <-> 4-Hydroxybenzoate [periplasm] | several | - | WP_062535013.1 or WP_084785810.1 | -
ASO4tex: Arsenate transporter (extracellular to periplasm) | Arsenate [extracellular space] <-> Arsenate [periplasm] | several | - | WP_062535013.1 or WP_084785810.1 | -
BTOHtex: Butanol transport via diffusion (extracellular to periplasm) | Butanol [extracellular space] <-> Butanol [periplasm] | several | - | WP_062535013.1 or WP_084785810.1 | -
CONFRLtex: Conyferyl alcohol transport via diffusion  extracellular to periplasm | Coniferol [extracellular space] <-> Coniferol [periplasm] | several | - | - | -
CRO4tex: Cromate transport via diffusion (extracellular to periplasm) | Chromate [extracellular space] <-> Chromate [periplasm] | several | - | WP_062535013.1 or WP_084785810.1 | -
GUAtex: Guanine transport via diffusion (extracellular to periplasm) | Guanine [extracellular space] <-> Guanine [periplasm] | several | - | WP_062535013.1 or WP_084785810.1 | -
HPAtex: 4-hydroxyphenylacetate transport via diffusion (extracellular to periplasm) | 4-Hydroxyphenylacetate [extracellular space] <-> 4-Hydroxyphenylacetate [periplasm] | several | - | - | -
K2L4Atex: KDO(2)-lipid IV A transport via vector (periplasm to extracellular) | KDO(2)-lipid IV(A) [periplasm] -> KDO(2)-lipid IV(A) [extracellular space] | several | - | - | -
OXFOtex: Oxalate:Formate antiporter (extracellular to periplasm) | Oxalate [extracellular space] <-> Oxalate [periplasm] | several | - | WP_062535013.1 or WP_084785810.1 | -
PHEMEtiex: Protoheme transport irreversible out via diffusion (periplasm to extracellular) | Protoheme [periplasm] -> Protoheme [extracellular space] | several | - | - | -
TOLtex: Toluene  outer membrane porin transport | Toluene [extracellular space] <-> Toluene [periplasm] | several | - | WP_062535013.1 or WP_084785810.1 | -